Path2Models BMID000000141771: Glutathione metabolism
Organism: Ashbya gossypii (strain ATCC 10895 / CBS 109.51 / FGSC 9923 / NRRL Y-1056)
22 reactions and 18 genes.
The model assigns no subsystems; reactions are grouped by the KEGG pathway of their KEGG reaction, so a group may be only a fragment of its pathway. Arrows are two-way because the pipeline did not curate directions.

reaction | equation | compartment | EC | gene rule | PMID
D-glucose-6-phosphate:NADP+ 1-oxidoreductase | H(+) + 6-O-phosphono-D-glucono-1,5-lactone + NADPH ⇌ NADP(+) + beta-D-glucose 6-phosphate(2-) | intracellular | 1.1.1.49 | ZWF1 [AGOS_ABL206C] | -
6-phospho-D-gluconate:NADP+ 2-oxidoreductase (decarboxylating) | CO(2) + D-ribulose 5-phosphate(2-) + NADPH ⇌ 6-phosphonatooxy-D-gluconate + NADP(+) | intracellular | 1.1.1.-, 1.1.1.44 | AGOS_AFR129W | -
Isocitrate:NADP+ oxidoreductase (decarboxylating) | CO(2) + 2-oxoglutarate + NADPH ⇌ NADP(+) + isocitrate(3-) | intracellular | 1.1.1.42 | IDP3 [AGOS_AAL022W] or IDP1 [AGOS_AER061C] or IDH1 [AGOS_ADL223W] or IDH2 [AGOS_AFR137C] | -
glutathione:NADP+ oxidoreductase | H(+) + glutathione disulfide(2-) + NADPH ⇌ NADP(+) + 2 glutathione | intracellular | 1.6.4.2, 1.8.1.7 | GLR1 [AGOS_AGR196W] | -
glutathione:hydrogen-peroxide oxidoreductase | hydrogen peroxide + 2 glutathione ⇌ glutathione disulfide(2-) + 2 H2O | intracellular | 1.11.1.9 | GPX2 [AGOS_AFL039C] | -
gamma-L-glutamyl-L-cysteine:glycine ligase (ADP-forming) | H(+) + glutathione + ADP + phosphate ⇌ glycine + ATP + L-gamma-glutamyl-L-cysteinate(1-) | intracellular | 6.3.2.3 | GSH2 [AGOS_ACR284C] | -
L-glutamate:L-cysteine gamma-ligase (ADP-forming) | H(+) + L-gamma-glutamyl-L-cysteinate(1-) + ADP + phosphate ⇌ ATP + L-cysteine zwitterion + L-glutamate | intracellular | 6.3.2.2 | GSH1 [AGOS_AFR086C] | -
L-cysteinylglycine dipeptidase | H2O + L-cysteinylglycine ⇌ glycine + L-cysteine zwitterion | intracellular | 3.4.11.1, 3.4.11.2, 3.4.11.23, 3.4.13.-, 3.4.13.18, 3.4.13.3 | DUG1 [AGOS_AFR252C] | -
R04951 | H2O + R-S-Cysteinylglycine ⇌ S-alkyl-L-cysteine + glycine | intracellular | 3.4.11.1, 3.4.11.2, 3.4.11.23, 3.4.13.- | DUG1 [AGOS_AFR252C] | -
(5-Glutamyl)-peptide:amino-acid 5-glutamyltransferase | H2O + R-S-Glutathione ⇌ H(+) + R-S-Cysteinylglycine + L-glutamate | intracellular | 2.3.2.2 | ECM38 [AGOS_AAR144W] | -
glutathione gamma-glutamylaminopeptidase | H2O + glutathione ⇌ L-cysteinylglycine + L-glutamate | intracellular | 2.3.2.2, 3.4.11.4, 3.4.19.13 | ECM38 [AGOS_AAR144W] | -
glutathione:L-amino-acid 5-glutamyltransferase | H(+) + an L-amino acid + glutathione ⇌ 5-L-glutamyl amino acid + L-cysteinylglycine | intracellular | 2.3.2.2 | ECM38 [AGOS_AAR144W] | -
5-oxo-L-proline amidohydrolase (ATP-hydrolysing) | 2 H2O + ATP + 5-oxo-L-prolinate ⇌ H(+) + ADP + L-glutamate + phosphate | intracellular | 3.5.2.9 | OXP1 [AGOS_ABR114C] | -
RX:glutathione R-transferase | hexyl group + R-S-Glutathione ⇌ glutathione + RX | intracellular | 2.5.1.18 | URE2 [AGOS_ABL195C] | -
trypanathione:NADP+ oxidoreductase | H(+) + trypanothione disulfide(1+) + NADPH ⇌ trypanothione(1+) + NADP(+) | intracellular | 1.8.1.12 | AGOS_AAL136C or RNR3 [AGOS_ADL057W] | -
2'-deoxyribonucleoside-diphosphate:trypanothione-disulfide 2'-oxidoreductase | H2O + 2'-deoxyribonucleoside diphosphate + trypanothione disulfide(1+) ⇌ trypanothione(1+) + ribonucleoside diphosphate | intracellular | 1.17.4.1 | AGOS_AAL136C or RNR3 [AGOS_ADL057W] | -
trypanothione:hydroperoxide oxidoreductase | H2O + trypanothione disulfide(1+) + a primary alcohol ⇌ trypanothione(1+) + alkyl hydroperoxide | intracellular | 1.11.1.15 | AGOS_AAL136C or RNR3 [AGOS_ADL057W] | -
2'-deoxyribonucleoside-diphosphate:tryparedoxin-disulfide 2'-oxidoreductase | H2O + 2'-deoxyribonucleoside diphosphate + Tryparedoxin disulfide ⇌ ribonucleoside diphosphate + Tryparedoxin | intracellular | 1.17.4.1 | AGOS_AAL136C or RNR3 [AGOS_ADL057W] | -
L-ornithine carboxy-lyase (putrescine-forming) | H(+) + L-ornithinium(1+) ⇌ putrescine + CO(2) | intracellular | 4.1.1.17 | SPE1 [AGOS_AER087C] | -
S-adenosylmethioninamine:putrescine 3-aminopropyltransferase | H(+) + spermidine(3+) + 5'-S-methyl-5'-thioadenosine ⇌ putrescine + S-adenosylmethioninaminium | intracellular | 2.5.1.16 | SPE3 [AGOS_ADL340W] | -
S-adenosylmethioninamine:spermidine 3-aminopropyltransferase | H(+) + 5'-S-methyl-5'-thioadenosine + spermine(4+) ⇌ spermidine(3+) + S-adenosylmethioninaminium | intracellular | 2.5.1.16, 2.5.1.22 | SPE3 [AGOS_ADL340W] | -
S-adenosylmethioninamine:cadaverine 3-aminopropyltransferase | H(+) + 5'-S-methyl-5'-thioadenosine + aminopropylcadaverine ⇌ S-adenosylmethioninaminium + cadaverine | intracellular | 2.5.1.16 | SPE3 [AGOS_ADL340W] | -

Genes: AGOS_AFR129W, ZWF1, SPE3, SPE1, ECM38, GPX2, IDP3, IDP1, IDH1, IDH2, GSH2, GSH1, OXP1, URE2, GLR1, AGOS_AAL136C, RNR3, DUG1